Cell wall organisation > cutin and suberin > cuticular lipid formation > omega-hydroxy fatty acyl dehydrogenase
Phyllostachys edulis, MapMan bin assignment (PLAZA 5.0)

Identifier: 21.9.1.4
Parent bin: Cell wall organisation > cutin and suberin > cuticular lipid formation

Genes assigned to this bin (2):
- PH02Gene26801
- PH02Gene47237
